EMBL GEMs Dyadobacter crusticola DSM 16708: Xylan Metabolism
Organism: Dyadobacter crusticola DSM 16708
4 reactions and 2 genes.
The model file names no subsystems; reactions are grouped by the subsystem or pathway that their identifiers have in BiGG, VMH, KEGG or MetaCyc, so a group may be only a fragment of its pathway.

- H2O + Xylan (4 backbone units, 1 glcur side chain) <-> D-Glucuronate + Xylotetraose in the cytosol. Alpha-glucuronidase, de-branching xylan, encoded by WP_031527713.1.
- 3 H2O + Xylotetraose <-> 4 D-Xylose in the cytosol. Exo-xylosidase, no gene assigned.
- H2O + Xylan (12 backbone units, 3 glcur side chain) -> Xylan (4 backbone units, 1 glcur side chain) + Xylan (8 backbone units, 2 glcur side chain) in the extracellular space. Xylanase (endo-acting) (extracellular), encoded by WP_031529974.1.
- H2O + Xylan (8 backbone units, 2 glcur side chain) -> 2 Xylan (4 backbone units, 1 glcur side chain) in the extracellular space. Xylanase (endo-acting) (extracellular), encoded by WP_031529974.1.

Genes: WP_031527713.1, WP_031529974.1